MapMan bin: Vesicle trafficking > post-Golgi trafficking > vesicle tethering > HOPS/CORVET tethering complexes > component VPS16/VCL1
Species: Anthoceros agrestis
Database: MapMan bin assignment (PLAZA 5.0)
Identifier: 22.3.4.9.2
Parent bin: Vesicle trafficking > post-Golgi trafficking > vesicle tethering > HOPS/CORVET tethering complexes

Genes assigned to this bin (3):
- AagrBONN_evm.TU.Sc2ySwM_117.438
- AagrBONN_evm.TU.Sc2ySwM_368.858
- AagrBONN_evm.TU.Sc2ySwM_368.859
